Organism: Tripterygium wilfordii
Source: MapMan bin assignment (PLAZA 5.0)

Genes assigned to this bin (6):
TWI15G0143, TWI53G1834, TWI77G0503, TWI79G1640, TWI75G1500, TWI31G0206

MapMan bin: Multi-process regulation > calcium-dependent signalling > calcium sensor (CaM)
Identifier: 27.7.1
Parent bin: Multi-process regulation > calcium-dependent signalling
